Carbohydrate-active enzymes of one genome, by CAZy family (locus or protein name [GenBank protein]).
Glycoside Hydrolases (GH) in 59 proteins; GlycosylTransferases (GT) in 42 proteins; Carbohydrate Esterases (CE) in 5 proteins; Carbohydrate-Binding Modules (CBM) in 8 proteins

GH1 (4): E4179_01475 [QGJ39057.1]; E4179_06765 [QGJ40021.1]; E4179_08350 [QGJ40300.1]; E4179_05750 [QGJ39836.1]
GH2 (2): E4179_25360 [QGJ43422.1]; E4179_04510 (EbgA) [QGJ39619.1]
GH3 (2): E4179_16930 (NagZ) [QGJ41888.1]; E4179_10275 (BglX) [QGJ40658.1]
GH4 (2): E4179_21225 (MelA) [QGJ42668.1]; E4179_16325 [QGJ41777.1]
GH13 (5): E4179_02085 (MalS) [QGJ39168.1]; E4179_13860 [QGJ41324.1]; E4179_11390 (AmyA) [QGJ40869.1]; E4179_20440 (TreC) [QGJ42529.1]; E4179_21085 [QGJ42648.1]
GH18 (1): E4179_16540 [QGJ41815.1]
GH19 (4): E4179_18220 [QGJ42120.1]; E4179_11915 [QGJ40963.1]; E4179_08295 [QGJ40291.1]; E4179_09770 [QGJ40565.1]
GH23 (5): E4179_12845 (EmtA) [QGJ41137.1]; E4179_25980 [QGJ43716.1]; E4179_05400 (MltC) [QGJ39774.1]; E4179_19665 (SltY) [QGJ42389.1]; E4179_07735 (MltF) [QGJ40188.1]
GH23+CBM50+CBM50 (1): E4179_18580 (MltD) [QGJ42186.1]
GH24 (5): E4179_02355 [QGJ39220.1]; E4179_15050 [QGJ43628.1]; E4179_22415 [QGJ42881.1]; E4179_13410 [QGJ41241.1]; E4179_12415 [QGJ41053.1]
GH31 (3): E4179_01625 (YicI) [QGJ39082.1]; E4179_00520 [QGJ38885.1]; E4179_19525 [QGJ42362.1]
GH32 (2): E4179_12975 [QGJ41161.1]; E4179_25760 [QGJ43500.1]
GH37 (2): E4179_02370 (TreF) [QGJ39222.1]; E4179_12890 [QGJ41146.1]
GH43 (1): E4179_19065 [QGJ42274.1]
GH63 (1): E4179_04490 [QGJ39615.1]
GH65 (1): E4179_13895 [QGJ41331.1]
GH73 (1): E4179_17270 (FlgJ) [QGJ41947.1]
GH77 (1): E4179_02750 (MalQ) [QGJ39294.1]
GH88 (1): E4179_04925 [QGJ39697.1]
GH102 (1): E4179_06200 (MltA) [QGJ39915.1]
GH103 (1): E4179_06840 [QGJ40035.1]
GH105 (1): E4179_11735 [QGJ40929.1]
GH127 (1): E4179_02015 [QGJ39155.1]
GH154 (1): E4179_04915 [QGJ39695.1]
GH186 (2): E4179_17430 (MdoG) [QGJ43649.1]; E4179_14230 [QGJ41394.1]
GHnc (4): E4179_02090 [QGJ39169.1]; E4179_26805 [QGJ43863.1]; E4179_01380 [QGJ43539.1]; E4179_17175 (YceG) [QGJ41930.1]
GT2 (9): E4179_01860 [QGJ39125.1]; E4179_10745 (WcaE) [QGJ40749.1]; E4179_10830 [QGJ40765.1]; E4179_11515 [QGJ40888.1]; E4179_17425 (MdoH) [QGJ41976.1]; E4179_05935 [QGJ39869.1]; E4179_10725 (WcaA) [QGJ40745.1]; E4179_09390 (ArnC) [QGJ40490.1]; E4179_07180 [QGJ40096.1]
GT4 (6): E4179_01800 [QGJ39113.1]; E4179_01810 (WaaB) [QGJ39115.1]; E4179_07185 [QGJ40097.1]; E4179_07190 [QGJ40098.1]; E4179_10800 (WcaL) [QGJ40760.1]; E4179_10770 (WcaI) [QGJ40754.1]
GT5 (1): E4179_02710 (GlgA) [QGJ39286.1]
GT8 (2): E4179_01815 (WaaO) [QGJ39116.1]; E4179_01820 [QGJ39117.1]
GT9 (3): E4179_01840 (RfaF) [QGJ39121.1]; E4179_01795 (RfaQ) [QGJ39112.1]; E4179_01835 (RfaC) [QGJ39120.1]
GT19 (1): E4179_18725 (LpxB) [QGJ42209.1]
GT20 (1): E4179_11640 (OtsA) [QGJ40912.1]
GT25 (1): E4179_01825 [QGJ39118.1]
GT26 (1): E4179_00895 (RffM) [QGJ38950.1]
GT28 (1): E4179_19165 (MurG) [QGJ42294.1]
GT30 (1): E4179_01790 [QGJ39111.1]
GT32 (1): E4179_10845 [QGJ40768.1]
GT35 (2): E4179_02715 [QGJ39287.1]; E4179_02745 (MalP) [QGJ39293.1]
GT51 (4): E4179_03820 (MtgA) [QGJ39492.1]; E4179_02850 (MrcA) [QGJ39314.1]; E4179_18905 (MrcB) [QGJ42243.1]; E4179_07950 (PbpC) [QGJ40230.1]
GT56 (1): E4179_00905 [QGJ38952.1]
GT73 (1): E4179_16715 (WaaZ) [QGJ41848.1]
GT83 (1): E4179_09375 (ArnT) [QGJ40487.1]
GT119 (2): E4179_19170 (FtsW) [QGJ42295.1]; E4179_23795 (MrdB) [QGJ43131.1]
GT120 (1): E4179_00900 (WzyE) [QGJ38951.1]
GT121 (1): E4179_01830 [QGJ39119.1]
GTnc (1): E4179_10735 (WcaC) [QGJ40747.1]
CE4+GH153 (1): E4179_05930 (PgaB) [QGJ39868.1]
CE8 (1): E4179_23130 [QGJ43016.1]
CE9 (2): E4179_23625 (NagA) [QGJ43104.1]; E4179_04155 (NagA) [QGJ39554.1]
CE11 (1): E4179_19135 (LpxC) [QGJ42288.1]
CBM34+GH13 (1): E4179_25070 (MalZ) [QGJ43368.1]
CBM48+GH13 (2): E4179_02700 (GlgX) [QGJ39284.1]; E4179_02695 (GlgB) [QGJ39283.1]
CBM50 (4): E4179_06510 (NlpD) [QGJ39975.1]; E4179_12125 (MepM) [QGJ41003.1]; E4179_05820 [QGJ39849.1]; E4179_07035 (LysM) [QGJ40068.1]

The entry described above is Citrobacter freundii 680.